Integrated stress response (ISR) signaling pathway - Sphingobium amiense
KEGG pathway sami04156
Organism: Sphingobium amiense (Prokaryotes > Bacteria > Alphaproteobacteria > Sphingobium)
Projected from a reference pathway through KEGG orthologs, so not all of it need apply to this organism.
Class: Cellular Processes > Cell growth and death

Genes
- SAMIE_1TR0050: tRNA-Met [K14230]
- SAMIE_1TR0120: tRNA-Met [K14230]
- SAMIE_1TR0460: tRNA-Met [K14230]
- SAMIE_1TR0490: tRNA-Met [K14230]
- SAMIE_1020790: molecular chaperone DnaK [K04043]
- SAMIE_1003840: chaperonin GroEL [K04077; EC 5.6.1.7]
- SAMIE_1023420: chaperonin GroEL [K04077; EC 5.6.1.7]
- SAMIE_2000420: chaperonin GroEL [K04077; EC 5.6.1.7]
